Chorismate biosynthesis in Formivibrio citricus

Class: Metabolic intermediate biosynthesis. Proteins placed by automatic annotation (unreviewed entries).

Sub-pathway: chorismate from D-erythrose 4-phosphate and phosphoenolpyruvate
Step 1 of 7: 3-deoxy-7-phosphoheptulonate synthase (EC 2.5.1.54). Genes: SAMN05660284_01401 (A0A1I4YNX0), SAMN05660284_01628 (A0A1I4ZGG9)
  D-erythrose 4-phosphate + phosphoenolpyruvate + H2O = 7-phospho-2-dehydro-3-deoxy-D-arabino-heptonate + phosphate [RHEA:14717]
Step 2 of 7: 3-dehydroquinate synthase (EC 4.2.3.4). Genes: aroB (SAMN05660284_01052, A0A1I4XPV3)
  7-phospho-2-dehydro-3-deoxy-D-arabino-heptonate = 3-dehydroquinate + phosphate [RHEA:21968]
Step 3 of 7: 3-dehydroquinate dehydratase (EC 4.2.1.10). Genes: aroQ (SAMN05660284_00741, A0A1I4WU66)
  3-dehydroquinate = 3-dehydroshikimate + H2O [RHEA:21096]
Step 4 of 7: shikimate dehydrogenase (NADP(+)) (EC 1.1.1.25). Genes: aroE (SAMN05660284_01094, A0A1I4XUI1)
  shikimate + NADP(+) = 3-dehydroshikimate + NADPH + H(+) [RHEA:17737]
Step 5 of 7: shikimate kinase (EC 2.7.1.71). Genes: aroK (SAMN05660284_01051, A0A1I4XPN4)
  shikimate + ATP = 3-phosphoshikimate + ADP + H(+) [RHEA:13121]
Step 6 of 7: 3-phosphoshikimate 1-carboxyvinyltransferase (EC 2.5.1.19). Genes: aroA (SAMN05660284_00463, A0A1I4VZW7)
  3-phosphoshikimate + phosphoenolpyruvate = 5-O-(1-carboxyvinyl)-3-phosphoshikimate + phosphate [RHEA:21256]
Step 7 of 7: chorismate synthase (EC 4.2.3.5). Genes: aroC (SAMN05660284_00499, A0A1I4W8U2)
  5-O-(1-carboxyvinyl)-3-phosphoshikimate = chorismate + phosphate [RHEA:21020]
